4-aminobutanoate degradation in Naumovozyma dairenensis CBS 421

Class: Amino-acid degradation. Proteins placed by automatic annotation (unreviewed entries).

Member: succinate-semialdehyde dehydrogenase (NAD(+)) (EC 1.2.1.24); succinate-semialdehyde dehydrogenase [NAD(P)(+)] (EC 1.2.1.16); succinate-semialdehyde dehydrogenase (NADP(+)) (EC 1.2.1.79). Genes: NDAI0G01630 (NDAI_0G01630, G0WDS8)
  succinate semialdehyde + NAD(+) + H2O = succinate + NADH + 2 H(+) [RHEA:13217]
  succinate semialdehyde + NADP(+) + H2O = succinate + NADPH + 2 H(+) [RHEA:13213]
